One subsystem of EMBL GEMs Paracoccus denitrificans PD1222, a genome-scale metabolic model of Paracoccus denitrificans PD1222: 167 reactions and 127 genes (part 2 of 2).
The model file names no subsystems; reactions are grouped by the subsystem or pathway that their identifiers have in BiGG, VMH, KEGG or MetaCyc, so a group may be only a fragment of its pathway.

92. Methanesulfonate transport via ABC system (periplasm)
   ATP [cytosol] + H2O [cytosol] + Methanesulfonate [periplasm] → ADP [cytosol] + H+ [cytosol] + Methanesulfonate [cytosol] + Phosphate [cytosol]
   Genes: (EO213_RS20925 and WP_011750343.1 and EO213_RS24205) or (EO213_RS24200 and EO213_RS24205 and EO213_RS24210)

93. Nitrate transport via ABC system (periplasm), EC 3.6.3.26
   ATP [cytosol] + H2O [cytosol] + Nitrate [periplasm] → ADP [cytosol] + H+ [cytosol] + Nitrate [cytosol] + Phosphate [cytosol]
   Genes: EO213_RS22180 and EO213_RS22645 and EO213_RS23605

94. Nitrate transport in via proton symport (periplasm)
   H+ [periplasm] + Nitrate [periplasm] → H+ [cytosol] + Nitrate [cytosol]
   Genes: EO213_RS22640

95. Oxaloacetate transport via proton symport 2 H  periplasm
   2 H+ [periplasm] + Oxaloacetate [periplasm] → 2 H+ [cytosol] + Oxaloacetate [cytosol]
   Genes: EO213_RS23015

96. Orotate transport via proton symport (2 H) (periplasm)
   2 H+ [periplasm] + Orotate [periplasm] → 2 H+ [cytosol] + Orotate [cytosol]
   Genes: EO213_RS23015

97. Oxalate:Formate antiporter (periplasm)
   Formate [cytosol] + Oxalate [periplasm] ⇌ Oxalate [cytosol] + Formate [periplasm]

98. Phosphatidate transport via ABC system (n-C12:0, periplasm)
   ATP [cytosol] + H2O [cytosol] + 1,2-didodecanoyl-sn-glycerol 3-phosphate [cytosol] → ADP [cytosol] + H+ [cytosol] + Phosphate [cytosol] + 1,2-didodecanoyl-sn-glycerol 3-phosphate [periplasm]
   Genes: EO213_RS11590 or EO213_RS03670

99. Phosphatidate transport via ABC system (n-C14:0, periplasm)
   ATP [cytosol] + H2O [cytosol] + 1,2-ditetradecanoyl-sn-glycerol 3-phosphate [cytosol] → ADP [cytosol] + H+ [cytosol] + Phosphate [cytosol] + 1,2-ditetradecanoyl-sn-glycerol 3-phosphate [periplasm]
   Genes: EO213_RS11590 or EO213_RS03670

100. Phosphatidate transport via ABC system (n-C14:1, periplasm)
   ATP [cytosol] + H2O [cytosol] + 1,2-ditetradec-7-enoyl-sn-glycerol 3-phosphate [cytosol] → ADP [cytosol] + H+ [cytosol] + Phosphate [cytosol] + 1,2-ditetradec-7-enoyl-sn-glycerol 3-phosphate [periplasm]
   Genes: EO213_RS11590 or EO213_RS03670

101. Phosphatidate transport via ABC system (n-C16:0, periplasm)
   ATP [cytosol] + H2O [cytosol] + 1,2-dihexadecanoyl-sn-glycerol 3-phosphate [cytosol] → ADP [cytosol] + H+ [cytosol] + Phosphate [cytosol] + 1,2-dihexadecanoyl-sn-glycerol 3-phosphate [periplasm]
   Genes: EO213_RS11590 or EO213_RS03670

102. Phosphatidate transport via ABC system (n-C16:1, periplasm)
   ATP [cytosol] + H2O [cytosol] + 1,2-dihexadec-9-enoyl-sn-glycerol 3-phosphate [cytosol] → ADP [cytosol] + H+ [cytosol] + Phosphate [cytosol] + 1,2-dihexadec-9-enoyl-sn-glycerol 3-phosphate [periplasm]
   Genes: EO213_RS11590 or EO213_RS03670

103. Phosphatidate transport via ABC system (n-C18:0, periplasm)
   ATP [cytosol] + H2O [cytosol] + 1,2-dioctadecanoyl-sn-glycerol 3-phosphate [cytosol] → ADP [cytosol] + H+ [cytosol] + Phosphate [cytosol] + 1,2-dioctadecanoyl-sn-glycerol 3-phosphate [periplasm]
   Genes: EO213_RS11590 or EO213_RS03670

104. Phosphatidate transport via ABC system (n-C18:1, periplasm)
   ATP [cytosol] + H2O [cytosol] + 1,2-dioctadec-11-enoyl-sn-glycerol 3-phosphate [cytosol] → ADP [cytosol] + H+ [cytosol] + Phosphate [cytosol] + 1,2-dioctadec-11-enoyl-sn-glycerol 3-phosphate [periplasm]
   Genes: EO213_RS11590 or EO213_RS03670

105. Phenylacetic acid transport via sodium symport MSF
   Sodium [periplasm] + Phenylacetic acid [periplasm] ⇌ Sodium [cytosol] + Phenylacetic acid [cytosol]
   Genes: WP_086000176.1

106. Phosphatidylethanolamine transport via ABC system (n-C12:0, periplasm)
   ATP [cytosol] + H2O [cytosol] + Phosphatidylethanolamine (didodecanoyl, n-C12:0) [cytosol] → ADP [cytosol] + H+ [cytosol] + Phosphate [cytosol] + Phosphatidylethanolamine (didodecanoyl, n-C12:0) [periplasm]
   Genes: EO213_RS11590 or EO213_RS03670 or EO213_RS21385

107. Phosphatidylethanolamine transport via ABC system (n-C14:0, periplasm)
   ATP [cytosol] + H2O [cytosol] + Phosphatidylethanolamine (ditetradecanoyl, n-C14:0) [cytosol] → ADP [cytosol] + H+ [cytosol] + Phosphate [cytosol] + Phosphatidylethanolamine (ditetradecanoyl, n-C14:0) [periplasm]
   Genes: EO213_RS11590 or EO213_RS03670

108. Phosphatidylethanolamine transport via ABC system (n-C14:1, periplasm)
   ATP [cytosol] + H2O [cytosol] + Phosphatidylethanolamine (ditetradec-7-enoyl, n-C14:1) [cytosol] → ADP [cytosol] + H+ [cytosol] + Phosphate [cytosol] + Phosphatidylethanolamine (ditetradec-7-enoyl, n-C14:1) [periplasm]
   Genes: EO213_RS11590 or EO213_RS03670

109. Phosphatidylethanolamine transport via ABC system (n-C16:0, periplasm)
   ATP [cytosol] + H2O [cytosol] + Phosphatidylethanolamine (dihexadecanoyl, n-C16:0) [cytosol] → ADP [cytosol] + H+ [cytosol] + Phosphate [cytosol] + Phosphatidylethanolamine (dihexadecanoyl, n-C16:0) [periplasm]
   Genes: EO213_RS11590 or EO213_RS03670 or EO213_RS21385

110. Phosphatidylethanolamine transport via ABC system (n-C16:1, periplasm)
   ATP [cytosol] + H2O [cytosol] + Phosphatidylethanolamine (dihexadec-9enoyl, n-C16:1) [cytosol] → ADP [cytosol] + H+ [cytosol] + Phosphate [cytosol] + Phosphatidylethanolamine (dihexadec-9enoyl, n-C16:1) [periplasm]
   Genes: EO213_RS11590 or EO213_RS03670 or EO213_RS21385

111. Phosphatidylethanolamine transport via ABC system (n-C18:0, periplasm)
   ATP [cytosol] + H2O [cytosol] + Phosphatidylethanolamine (dioctadecanoyl, n-C18:0) [cytosol] → ADP [cytosol] + H+ [cytosol] + Phosphate [cytosol] + Phosphatidylethanolamine (dioctadecanoyl, n-C18:0) [periplasm]
   Genes: EO213_RS11590 or EO213_RS03670 or EO213_RS21385

112. Phosphatidylethanolamine transport via ABC system (n-C18:1, periplasm)
   ATP [cytosol] + H2O [cytosol] + Phosphatidylethanolamine (dioctadec-11-enoyl, n-C18:1) [cytosol] → ADP [cytosol] + H+ [cytosol] + Phosphate [cytosol] + Phosphatidylethanolamine (dioctadec-11-enoyl, n-C18:1) [periplasm]
   Genes: EO213_RS11590 or EO213_RS03670 or EO213_RS21385

113. Phosphatidylglycerol transport via ABC system (n-C12:0, periplasm)
   ATP [cytosol] + H2O [cytosol] + Phosphatidylglycerol (didodecanoyl, n-C12:0) [cytosol] → ADP [cytosol] + H+ [cytosol] + Phosphate [cytosol] + Phosphatidylglycerol (didodecanoyl, n-C12:0) [periplasm]
   Genes: EO213_RS11590 or EO213_RS03670

114. Phosphatidylglycerol transport via ABC system (n-C14:0, periplasm)
   ATP [cytosol] + H2O [cytosol] + Phosphatidylglycerol (ditetradecanoyl, n-C14:0) [cytosol] → ADP [cytosol] + H+ [cytosol] + Phosphate [cytosol] + Phosphatidylglycerol (ditetradecanoyl, n-C14:0) [periplasm]
   Genes: EO213_RS11590 or EO213_RS03670

115. Phosphatidylglycerol transport via ABC system (n-C14:1, periplasm)
   ATP [cytosol] + H2O [cytosol] + Phosphatidylglycerol (ditetradec-7-enoyl, n-C14:1) [cytosol] → ADP [cytosol] + H+ [cytosol] + Phosphate [cytosol] + Phosphatidylglycerol (ditetradec-7-enoyl, n-C14:1) [periplasm]
   Genes: EO213_RS11590 or EO213_RS03670

116. Phosphatidylglycerol transport via ABC system (n-C16:0, periplasm)
   ATP [cytosol] + H2O [cytosol] + Phosphatidylglycerol (dihexadecanoyl, n-C16:0) [cytosol] → ADP [cytosol] + H+ [cytosol] + Phosphate [cytosol] + Phosphatidylglycerol (dihexadecanoyl, n-C16:0) [periplasm]
   Genes: EO213_RS11590 or EO213_RS03670

117. Phosphatidylglycerol transport via ABC system (n-C16:1, periplasm)
   ATP [cytosol] + H2O [cytosol] + Phosphatidylglycerol (dihexadec-9-enoyl, n-C16:1) [cytosol] → ADP [cytosol] + H+ [cytosol] + Phosphate [cytosol] + Phosphatidylglycerol (dihexadec-9-enoyl, n-C16:1) [periplasm]
   Genes: EO213_RS11590 or EO213_RS03670

118. Phosphatidylglycerol transport via ABC system (n-C18:0, periplasm)
   ATP [cytosol] + H2O [cytosol] + Phosphatidylglycerol (dioctadecanoyl, n-C18:0) [cytosol] → ADP [cytosol] + H+ [cytosol] + Phosphate [cytosol] + Phosphatidylglycerol (dioctadecanoyl, n-C18:0) [periplasm]
   Genes: EO213_RS11590 or EO213_RS03670

119. Phosphatidylglycerol transport via ABC system (n-C18:1, periplasm)
   ATP [cytosol] + H2O [cytosol] + Phosphatidylglycerol (dioctadec-11-enoyl, n-C18:1) [cytosol] → ADP [cytosol] + H+ [cytosol] + Phosphate [cytosol] + Phosphatidylglycerol (dioctadec-11-enoyl, n-C18:1) [periplasm]
   Genes: EO213_RS11590 or EO213_RS03670

120. Phosphatidylglycerophosphate transport via ABC system (n-C12:0, periplasm)
   ATP [cytosol] + H2O [cytosol] + Phosphatidylglycerophosphate (didodecanoyl, n-C12:0) [cytosol] → ADP [cytosol] + H+ [cytosol] + Phosphate [cytosol] + Phosphatidylglycerophosphate (didodecanoyl, n-C12:0) [periplasm]
   Genes: EO213_RS11590 or EO213_RS03670 or EO213_RS21385

121. Phosphatidylglycerophosphate transport via ABC system (n-C14:0, periplasm)
   ATP [cytosol] + H2O [cytosol] + Phosphatidylglycerophosphate (ditetradecanoyl, n-C14:0) [cytosol] → ADP [cytosol] + H+ [cytosol] + Phosphate [cytosol] + Phosphatidylglycerophosphate (ditetradecanoyl, n-C14:0) [periplasm]
   Genes: EO213_RS11590 or EO213_RS03670

122. Phosphatidylglycerophosphate transport via ABC system (n-C14:1, periplasm)
   ATP [cytosol] + H2O [cytosol] + Phosphatidylglycerophosphate (ditetradec-7-enoyl, n-C14:1) [cytosol] → ADP [cytosol] + H+ [cytosol] + Phosphate [cytosol] + Phosphatidylglycerophosphate (ditetradec-7-enoyl, n-C14:1) [periplasm]
   Genes: EO213_RS11590 or EO213_RS03670

123. Phosphatidylglycerophosphate transport via ABC system (n-C16:0, periplasm)
   ATP [cytosol] + H2O [cytosol] + Phosphatidylglycerophosphate (dihexadecanoyl, n-C16:0) [cytosol] → ADP [cytosol] + H+ [cytosol] + Phosphate [cytosol] + Phosphatidylglycerophosphate (dihexadecanoyl, n-C16:0) [periplasm]
   Genes: EO213_RS11590 or EO213_RS03670 or EO213_RS21385

124. Phosphatidylglycerophosphate transport via ABC system (n-C16:1, periplasm)
   ATP [cytosol] + H2O [cytosol] + Phosphatidylglycerophosphate (dihexadec-9-enoyl, n-C16:1) [cytosol] → ADP [cytosol] + H+ [cytosol] + Phosphate [cytosol] + Phosphatidylglycerophosphate (dihexadec-9-enoyl, n-C16:1) [periplasm]
   Genes: EO213_RS11590 or EO213_RS03670 or EO213_RS21385

125. Phosphatidylglycerophosphate transport via ABC system (n-C18:0, periplasm)
   ATP [cytosol] + H2O [cytosol] + Phosphatidylglycerophosphate (dioctadecanoyl, n-C18:0) [cytosol] → ADP [cytosol] + H+ [cytosol] + Phosphate [cytosol] + Phosphatidylglycerophosphate (dioctadecanoyl, n-C18:0) [periplasm]
   Genes: EO213_RS11590 or EO213_RS03670 or EO213_RS21385

126. Phosphatidylglycerophosphate transport via ABC system (n-C18:1, periplasm)
   ATP [cytosol] + H2O [cytosol] + Phosphatidylglycerophosphate (dioctadec-11-enoyl, n-C18:1) [cytosol] → ADP [cytosol] + H+ [cytosol] + Phosphate [cytosol] + Phosphatidylglycerophosphate (dioctadec-11-enoyl, n-C18:1) [periplasm]
   Genes: EO213_RS11590 or EO213_RS03670 or EO213_RS21385

127. H+/Propionate symporter (periplasm)
   H+ [periplasm] + Propionate (n-C3:0) [periplasm] → H+ [cytosol] + Propionate (n-C3:0) [cytosol]
   Genes: EO213_RS24995

128. Na+/Propionate symporter (periplasm)
   Sodium [periplasm] + Propionate (n-C3:0) [periplasm] → Sodium [cytosol] + Propionate (n-C3:0) [cytosol]
   Genes: EO213_RS24995

129. L-proline transport via ABC system (periplasm)
   ATP [cytosol] + H2O [cytosol] + L-Proline [periplasm] → ADP [cytosol] + H+ [cytosol] + Phosphate [cytosol] + L-Proline [cytosol]
   Genes: (choX and choW and choV) or (EO213_RS23610 and EO213_RS23615 and EO213_RS23625) or (EO213_RS23615 and EO213_RS23620 and EO213_RS23625) or (EO213_RS11910 and EO213_RS11915 and EO213_RS11920 and EO213_RS11925) or (EO213_RS19985 and EO213_RS19990 and EO213_RS19995 and EO213_RS20005 and EO213_RS20000)

130. L-proline reversible transport via proton symport (periplasm)
   H+ [periplasm] + L-Proline [periplasm] ⇌ H+ [cytosol] + L-Proline [cytosol]
   Genes: EO213_RS13465 or EO213_RS02015

131. L-Prolinylglycine (Pro-Gly) transport via ABC system (periplasm)
   ATP [cytosol] + H2O [cytosol] + L-Prolinylglycine [periplasm] → ADP [cytosol] + H+ [cytosol] + Phosphate [cytosol] + L-Prolinylglycine [cytosol]
   Genes: (EO213_RS09065 and EO213_RS01895 and EO213_RS01900 and EO213_RS21790 and EO213_RS01905) or (EO213_RS09065 and EO213_RS01895 and EO213_RS21790 and EO213_RS01905 and WP_086000170.1)

132. Putrescine transport via ABC system (periplasm), EC 3.6.3.31
   ATP [cytosol] + H2O [cytosol] + Putrescine [periplasm] → ADP [cytosol] + H+ [cytosol] + Phosphate [cytosol] + Putrescine [cytosol]
   Genes: EO213_RS10270 or (EO213_RS13080 and EO213_RS20715 and EO213_RS23560 and WP_011751265.1) or (EO213_RS04410 and WP_011748439.1 and WP_081465079.1 and WP_086000173.1)

133. Pyruvate reversible transport via proton symport (periplasm)
   H+ [periplasm] + Pyruvate [periplasm] ⇌ H+ [cytosol] + Pyruvate [cytosol]
   Genes: EO213_RS24995

134. Pyruvate transport via sodium symport
   Sodium [periplasm] + Pyruvate [periplasm] → Sodium [cytosol] + Pyruvate [cytosol]
   Genes: EO213_RS24995

135. D-ribose transport via ABC system (periplasm), EC 3.6.3.17
   ATP [cytosol] + H2O [cytosol] + D-Ribose [periplasm] → ADP [cytosol] + H+ [cytosol] + Phosphate [cytosol] + D-Ribose [cytosol]
   Genes: EO213_RS23440

136. Salmochelin S4 transport via ABC system periplasm
   ATP [cytosol] + H2O [cytosol] + Salmochelin-S4 [cytosol] → ADP [cytosol] + H+ [cytosol] + Phosphate [cytosol] + Salmochelin-S4 [periplasm]
   Genes: EO213_RS21385

137. Shikimate transport in via proton symport (periplasm)
   H+ [periplasm] + Shikimate [periplasm] → H+ [cytosol] + Shikimate [cytosol]
   Genes: EO213_RS21775 or EO213_RS24705

138. Sulfite transport via ABC system (periplasm)
   ATP [cytosol] + H2O [cytosol] + Sulfite [periplasm] → ADP [cytosol] + H+ [cytosol] + Phosphate [cytosol] + Sulfite [cytosol]
   Genes: EO213_RS22080 and cysW and cysT and WP_086000178.1

139. Sulfoacetate transport via ABC system (periplasm)
   ATP [cytosol] + H2O [cytosol] + Sulfoacetate [periplasm] → ADP [cytosol] + H+ [cytosol] + Phosphate [cytosol] + Sulfoacetate [cytosol]
   Genes: EO213_RS20925 and WP_011750343.1 and EO213_RS24205

140. D Tartrate facilitated transport periplasm
   D-tartrate [periplasm] ⇌ D-tartrate [cytosol]

141. Taurine transport via ABC system (periplasm), EC 3.6.3.36
   ATP [cytosol] + H2O [cytosol] + Taurine [periplasm] → ADP [cytosol] + H+ [cytosol] + Phosphate [cytosol] + Taurine [cytosol]
   Genes: EO213_RS24200 and EO213_RS24205 and EO213_RS24210

142. Uracil transport in via proton symport (periplasm)
   H+ [periplasm] + Uracil [periplasm] → H+ [cytosol] + Uracil [cytosol]
   Genes: EO213_RS25685

143. Urea transport via facilitate diffusion (periplasm)
   Urea [periplasm] ⇌ Urea [cytosol]

144. L-valine transport via ABC system (periplasm)
   ATP [cytosol] + H2O [cytosol] + L-Valine [periplasm] → ADP [cytosol] + H+ [cytosol] + Phosphate [cytosol] + L-Valine [cytosol]
   Genes: (EO213_RS11910 and EO213_RS11915 and EO213_RS11920 and EO213_RS11925) or (EO213_RS23155 and EO213_RS23160 and EO213_RS23165 and EO213_RS23170 and EO213_RS23175)

145. Vanillateproton symport transport
   H+ [periplasm] + Vanillate [periplasm] ⇌ H+ [cytosol] + Vanillate [cytosol]
   Genes: EO213_RS03615

146. Vanillinproton symport transport
   H+ [periplasm] + Vanillin [periplasm] ⇌ H+ [cytosol] + Vanillin [cytosol]
   Genes: EO213_RS03615

147. Xanthosine transport via proton symport (periplasm)
   H+ [periplasm] + Xanthosine [periplasm] ⇌ H+ [cytosol] + Xanthosine [cytosol]

148. L-arginine transport via ABC system (periplasm), EC 3.6.3.21
   ATP [cytosol] + H2O [cytosol] + L-Arginine [periplasm] → ADP [cytosol] + L-Arginine [cytosol] + H+ [cytosol] + Phosphate [cytosol]
   Genes: (EO213_RS25565 and EO213_RS23495) or (EO213_RS11910 and EO213_RS11915 and EO213_RS11920 and EO213_RS11925)

149. L-arginine transport out via proton antiport (cytoplasm to periplasm)
   L-Arginine [cytosol] + H+ [periplasm] → H+ [cytosol] + L-Arginine [periplasm]
   Genes: EO213_RS03105

150. Arsenate reversible transport via symport (periplasm)
   H+ [periplasm] + Arsenate [periplasm] ⇌ Arsenate [cytosol] + H+ [cytosol]

151. Arsenate transporter via sodium antiport (periplasm)
   Arsenate [cytosol] + Sodium [periplasm] → Sodium [cytosol] + Arsenate [periplasm]
   Genes: arsB

152. L-cysteine uptake via ABC system (periplasm), EC 3.6.3.21
   ATP [cytosol] + H2O [cytosol] + L-Cysteine [periplasm] → ADP [cytosol] + L-Cysteine [cytosol] + H+ [cytosol] + Phosphate [cytosol]
   Genes: EO213_RS11535 and EO213_RS24565 and WP_041529822.1

153. L-cysteine export via facilitated transport
   L-Cysteine [cytosol] → L-Cysteine [periplasm]
   Genes: EO213_RS12225 or EO213_RS00865

154. Glutathione export via ABC system (cytoplasm to periplasm)
   ATP [cytosol] + Reduced glutathione [cytosol] + H2O [cytosol] → ADP [cytosol] + H+ [cytosol] + Phosphate [cytosol] + Reduced glutathione [periplasm]

155. Reduced glutathione via ABC system (periplasm)
   ATP [cytosol] + H2O [cytosol] + Reduced glutathione [periplasm] → ADP [cytosol] + Reduced glutathione [cytosol] + H+ [cytosol] + Phosphate [cytosol]
   Genes: (EO213_RS09085 and EO213_RS10990 and WP_011747141.1 and EO213_RS19350) or (EO213_RS10990 and WP_011747141.1 and EO213_RS11995 and EO213_RS19350)

156. Indole transport via proton symport, irreversible (periplasm)
   H+ [cytosol] + Indole [cytosol] → H+ [periplasm] + Indole [periplasm]
   Genes: EO213_RS14985 or (EO213_RS14985 and EO213_RS17490) or (EO213_RS07350 and EO213_RS14985 and EO213_RS17490)

157. Indole transport via proton symport, reversible (periplasm)
   H+ [periplasm] + Indole [periplasm] ⇌ H+ [cytosol] + Indole [cytosol]

158. Lactose transport via proton aniport (periplasm)
   Lactose [cytosol] + H+ [periplasm] → H+ [cytosol] + Lactose [periplasm]
   Genes: EO213_RS18490

159. Lactose transport via proton symport (periplasm)
   H+ [periplasm] + Lactose [periplasm] ⇌ H+ [cytosol] + Lactose [cytosol]

160. L-lysine transport via ABC system (periplasm), EC 3.6.3.21
   ATP [cytosol] + H2O [cytosol] + L-Lysine [periplasm] → ADP [cytosol] + H+ [cytosol] + L-Lysine [cytosol] + Phosphate [cytosol]
   Genes: (EO213_RS25565 and EO213_RS23495) or (ehuD and EO213_RS11530 and EO213_RS18825 and EO213_RS23510)

161. L-lysine transport out via proton antiport (cytoplasm to periplasm)
   L-Lysine [cytosol] + H+ [periplasm] → H+ [cytosol] + L-Lysine [periplasm]
   Genes: EO213_RS03105 or EO213_RS07805

162. Melibiose transport in via symport (periplasm)
   H+ [periplasm] + Melibiose [periplasm] → H+ [cytosol] + Melibiose [cytosol]

163. Melibiose transport in via antiport (periplasm)
   Melibiose [cytosol] + H+ [periplasm] → H+ [cytosol] + Melibiose [periplasm]
   Genes: EO213_RS18490

164. Spermidine transport via ABC system (periplasm), EC 3.6.3.31
   ATP [cytosol] + H2O [cytosol] + Spermidine [periplasm] → ADP [cytosol] + H+ [cytosol] + Phosphate [cytosol] + Spermidine [cytosol]
   Genes: (EO213_RS13080 and EO213_RS20715 and EO213_RS23560 and WP_011751265.1) or (EO213_RS04410 and WP_011748439.1 and WP_081465079.1 and WP_086000173.1)

165. Spermidine transport out via proton antiport (periplasm)
   Spermidine [cytosol] + H+ [periplasm] → H+ [cytosol] + Spermidine [periplasm]
   Genes: WP_041530646.1

166. Succinate transport via proton symport (2 H) (periplasm)
   2 H+ [periplasm] + Succinate [periplasm] → 2 H+ [cytosol] + Succinate [cytosol]
   Genes: EO213_RS23015

167. Succinate transport out via proton antiport (periplasm)
   Succinate [cytosol] + H+ [periplasm] → H+ [cytosol] + Succinate [periplasm]

Subsystem: Transport, Inner Membrane